Organism: Fonsecaea monophora. Proteins placed by automatic annotation (unreviewed entries).

Member: 2-methoxy-6-polyprenyl-1,4-benzoquinol methylase (EC 2.1.1.201). Genes: COQ5 (AYO21_07634, A0A177F1H5)
  a 2-methoxy-6-(all-trans-polyprenyl)benzene-1,4-diol + S-adenosyl-L-methionine = a 5-methoxy-2-methyl-3-(all-trans-polyprenyl)benzene-1,4-diol + S-adenosyl-L-homocysteine + H(+) [RHEA:28286]
Member: 3-demethylubiquinol 3-O-methyltransferase (EC 2.1.1.64); polyprenyldihydroxybenzoate methyltransferase (EC 2.1.1.114). Genes: COQ3 (AYO21_00272, A0A177FPJ3)
  a 3-demethylubiquinol + S-adenosyl-L-methionine = a ubiquinol + S-adenosyl-L-homocysteine + H(+) [RHEA:44380]
  a 3-demethylubiquinone + S-adenosyl-L-methionine = a ubiquinone + S-adenosyl-L-homocysteine [RHEA:81215]
  a 3,4-dihydroxy-5-(all-trans-polyprenyl)benzoate + S-adenosyl-L-methionine = a 4-hydroxy-3-methoxy-5-(all-trans-polyprenyl)benzoate + S-adenosyl-L-homocysteine + H(+) [RHEA:44452]
Member: 3-demethoxyubiquinol 3-hydroxylase (EC 1.14.99.60). Genes: COQ7 (AYO21_06106, A0A177F5Z6)
  a 5-methoxy-2-methyl-3-(all-trans-polyprenyl)benzene-1,4-diol + AH2 + O2 = a 3-demethylubiquinol + A + H2O [RHEA:50908]
Member: 4-hydroxy-3-polyprenylbenzoate 5-hydroxylase (EC 1.14.15.45); 2-methoxy-6-polyprenylphenol 4-hydroxylase (EC 1.14.15.46). Genes: COQ6 (AYO21_00164, A0A177FMQ9)
  a 4-hydroxy-3-(all-trans-polyprenyl)benzoate + 2 reduced [2Fe-2S]-[ferredoxin] + O2 + 2 H(+) = a 3,4-dihydroxy-5-(all-trans-polyprenyl)benzoate + 2 oxidized [2Fe-2S]-[ferredoxin] + H2O [RHEA:81195]
  a 2-methoxy-6-(all-trans-polyprenyl)phenol + 2 reduced [2Fe-2S]-[ferredoxin] + O2 + 2 H(+) = a 2-methoxy-6-(all-trans-polyprenyl)benzene-1,4-diol + 2 oxidized [2Fe-2S]-[ferredoxin] + H2O [RHEA:81183]
Other members. Genes: AYO21_09683 (A0A177EVS6)

Pathway: ubiquinone biosynthesis (cofactor biosynthesis) in Fonsecaea monophora.
